L-arabinan degradation in Hymenobacter crusticola

Class: Glycan metabolism. Proteins placed by automatic annotation (unreviewed entries).

Other members. Genes: BXP70_16740 (A0A243WD18)
